Organism: Petunia inflata
Source: PlantRegMap
Method: promoter scan with the factor's binding motif, no further support

Genes with the motif in their promoter (950):
Peinf101Scf02898g01014, Peinf101Scf00049g08021, Peinf101Scf01418g03012, Peinf101Scf00256g11003, Peinf101Scf05577g00014, Peinf101Scf00159g13001, Peinf101Scf00208g03001, Peinf101Scf01889g13045, Peinf101Scf00714g06016, Peinf101Scf00690g00014, Peinf101Ctg13561968g00002, Peinf101Scf01684g00003, Peinf101Scf00087g08015, Peinf101Scf00413g00027, Peinf101Scf00244g17029, Peinf101Scf02035g00038, Peinf101Scf02317g00060, Peinf101Scf01436g01023, Peinf101Scf00347g04002, Peinf101Scf00337g03028, Peinf101Scf00534t03002, Peinf101Scf00138g01012, Peinf101Scf02312g00017, Peinf101Scf00125g03007, Peinf101Scf00714g08008,
Peinf101Scf01770g00008, Peinf101Scf01065t00001, Peinf101Scf02920g01002, Peinf101Scf00288g06002, Peinf101Ctg13463280g00002, Peinf101Scf14535g00023, Peinf101Scf01171g02036, Peinf101Scf00420g00015, Peinf101Scf01180g04008, Peinf101Scf00823g06012, Peinf101Scf00645g14010, Peinf101Scf00962g07033, Peinf101Scf01285g02002, Peinf101Scf02582t00001, Peinf101Scf00304t09001, Peinf101Scf00107g11004, Peinf101Scf01126g02030, Peinf101Scf00405t13001, Peinf101Scf01081g02001, Peinf101Scf03060g00006, Peinf101Scf01889g01043, Peinf101Scf00736t02001, Peinf101Scf10127g00004, Peinf101Scf02714g00033, Peinf101Scf00050g03003,
Peinf101Scf02857g00010, Peinf101Scf00264g04002, Peinf101Scf00969g05019, Peinf101Scf00125t12002, Peinf101Scf00028g05010, Peinf101Scf00674g07017, Peinf101Scf01202g05008, Peinf101Scf05499g00010, Peinf101Scf01732g06019, Peinf101Scf00951g00006, Peinf101Scf00889g12034, Peinf101Scf01452g02020, Peinf101Scf00192g10044, Peinf101Scf19651g00003, Peinf101Scf00152t10001, Peinf101Scf01077g12018, Peinf101Scf00441g06021, Peinf101Scf00197g28004, Peinf101Scf00716g04003, Peinf101Scf00713g05020, Peinf101Scf02086g00011, Peinf101Scf00361g09021, Peinf101Scf00244g11018, Peinf101Scf02008g05055, Peinf101Scf00962g01036,
Peinf101Scf01567g02012, Peinf101Scf00258g15027, Peinf101Scf00444g14001, Peinf101Scf00329g01007, Peinf101Scf02089g00021, Peinf101Scf03679g03027, Peinf101Scf00813g02003, Peinf101Scf01161g01003, Peinf101Scf00019g00007, Peinf101Scf00889g04017, Peinf101Scf00500g14028, Peinf101Scf02382t05002, Peinf101Scf00229g14016, Peinf101Scf01418g03019, Peinf101Scf00303g17039, Peinf101Scf03760g00015, Peinf101Scf04218g00001, Peinf101Scf00176g00014, Peinf101Scf01393g01001, Peinf101Scf00071g17001, Peinf101Scf00686g02048, Peinf101Scf00099g02011, Peinf101Scf00295g03019, Peinf101Scf00232g08004, Peinf101Scf07836g00008,
Peinf101Scf00486t00001, Peinf101Scf01154g03024, Peinf101Scf00719g01005, Peinf101Scf00223g05014, Peinf101Scf00076g01020, Peinf101Scf00346t16001, Peinf101Scf00358g03018, Peinf101Scf00955g01003, Peinf101Scf02317g00049, Peinf101Scf00049g02005, Peinf101Scf02171g00010, Peinf101Scf00060g01012, Peinf101Scf02501g01031, Peinf101Scf04764g00004, Peinf101Scf00039g23024, Peinf101Scf03917g00012, Peinf101Scf00766g05016, Peinf101Scf00276g11015, Peinf101Scf00417g00020, Peinf101Scf01166g04007, Peinf101Scf00049g15028, Peinf101Scf01534g00001, Peinf101Scf00994g03007, Peinf101Scf00471g13029, Peinf101Scf01985g02016,
Peinf101Scf00461g03035, Peinf101Scf04030g00017, Peinf101Scf00791g03018, Peinf101Ctg11270985t00001, Peinf101Scf01063g11026, Peinf101Scf01734g06052, Peinf101Scf00926g08024, Peinf101Scf01468g08025, Peinf101Scf02093t01001, Peinf101Scf01292g02027, Peinf101Scf02409g00029, Peinf101Scf01178g07001, Peinf101Scf00679g04004, Peinf101Scf01079g01031, Peinf101Scf00490t01001, Peinf101Scf00562g07003, Peinf101Scf02664g00007, Peinf101Scf04606g00006, Peinf101Scf00559g07001, Peinf101Scf00146g00022, Peinf101Scf00068g01019, Peinf101Scf00686g02037, Peinf101Scf05184g00005, Peinf101Scf00609g02006, Peinf101Scf00337g05037,
Peinf101Scf00255t04001, Peinf101Scf01254g04001, Peinf101Scf01775g10016, Peinf101Scf00304g26012, Peinf101Scf04403g03060, Peinf101Scf00394g13004, Peinf101Scf01208g02030, Peinf101Scf00359g03005, Peinf101Scf01438t03001, Peinf101Scf01844g01007, Peinf101Ctg13367074g00002, Peinf101Scf00482g04022, Peinf101Scf01889g00014, Peinf101Scf00506g15013, Peinf101Scf05332g00015, Peinf101Scf01862g04040, Peinf101Scf00418g09016, Peinf101Scf00029g12003, Peinf101Scf00471g03026, Peinf101Scf00437g01004, Peinf101Scf01020g01005, Peinf101Scf00959g01014, Peinf101Scf00879g14013, Peinf101Scf01468g05025, Peinf101Scf00200g13012,
Peinf101Scf00421g19011, Peinf101Scf00850g03004, Peinf101Scf01836g03023, Peinf101Scf00101g05039, Peinf101Scf02809g00016, Peinf101Scf00384g08003, Peinf101Scf00192g03002, Peinf101Scf00261g16002, Peinf101Scf01262g00035, Peinf101Scf00381g07020, Peinf101Scf00969g05027, Peinf101Scf00336t20001, Peinf101Scf02789g00008, Peinf101Scf00120g13022, Peinf101Scf00506g19024, Peinf101Scf09120g00003, Peinf101Scf04171g00015, Peinf101Scf02318g01037, Peinf101Scf03185g00004, Peinf101Scf00347g03021, Peinf101Scf00444g10003, Peinf101Scf02093g03001, Peinf101Scf03994g02013, Peinf101Scf01155g04023, Peinf101Scf00123g07015,
Peinf101Scf00102g14003, Peinf101Scf00889g12043, Peinf101Scf01556t00001, Peinf101Scf00962t19002, Peinf101Scf00168g04018, Peinf101Scf00645g10001, Peinf101Scf02805g01013, Peinf101Scf00567g03009, Peinf101Scf01059g01013, Peinf101Scf02652g00054, Peinf101Scf00091g19012, Peinf101Scf00204g13004, Peinf101Scf01367g05016, Peinf101Scf03448g00015, Peinf101Scf00068g05003, Peinf101Scf00835g02005, Peinf101Scf01844g05030, Peinf101Scf00782g01038, Peinf101Scf00077g08030, Peinf101Scf00281t04001, Peinf101Scf01199g00013, Peinf101Scf01307g06009, Peinf101Scf00809g03014, Peinf101Scf00077g00026, Peinf101Scf02272g00033,
Peinf101Scf00198g07015, Peinf101Scf00594g05004, Peinf101Scf00824g04007, Peinf101Scf00066g02011, Peinf101Scf03777g00014, Peinf101Scf00371g00010, Peinf101Scf01267g01043, Peinf101Scf00125g06022, Peinf101Scf01230g02011, Peinf101Scf00584t03001, Peinf101Scf02246g01013, Peinf101Scf00167g11024, Peinf101Scf00171g05029, Peinf101Scf03556g00038, Peinf101Scf01294g07004, Peinf101Scf00371g04032, Peinf101Scf00792g05028, Peinf101Scf00792g04018, Peinf101Scf00710g00016, Peinf101Scf00146g04050, Peinf101Scf02770g01013, Peinf101Scf00405g09007, Peinf101Scf00618g07013, Peinf101Scf03382g00036, Peinf101Scf08917g00006,
Peinf101Scf00264g04032, Peinf101Scf00066g02050, Peinf101Scf00872g01001, Peinf101Scf01414g01016, Peinf101Scf01005g03026, Peinf101Scf00931g05036, Peinf101Scf01701g04004, Peinf101Scf00403g04002, Peinf101Scf00125g00006, Peinf101Scf01853g07049, Peinf101Scf01180t01001, Peinf101Scf01192g03020, Peinf101Scf00427g12014, Peinf101Scf00041g09011, Peinf101Scf00968g07024, Peinf101Scf01996g01016, Peinf101Scf01564g00013, Peinf101Scf00679g12015, Peinf101Scf01093g10009, Peinf101Scf00898t04001, Peinf101Scf00914g06021, Peinf101Scf00394g13005, Peinf101Scf00857g07003, Peinf101Scf00782g05024, Peinf101Scf02984g00002,
Peinf101Scf01521g00015, Peinf101Scf00073t08001, Peinf101Scf02089g01031, Peinf101Ctg13179780g00001, Peinf101Scf00536g15028, Peinf101Scf00229g01011, Peinf101Scf02318g02065, Peinf101Scf00699g01003, Peinf101Scf01519g03008, Peinf101Scf00553g00022, Peinf101Scf00265g00021, Peinf101Scf02389g00013, Peinf101Scf04090g00021, Peinf101Scf01775g06010, Peinf101Scf01892g00014, Peinf101Scf00470g05028, Peinf101Scf00787g02031, Peinf101Scf01181g01023, Peinf101Scf10337g00005, Peinf101Scf00787g02009, Peinf101Scf02707g00007, Peinf101Scf01310g01016, Peinf101Scf00961g11014, Peinf101Scf01452t00001, Peinf101Scf00571g12005,
Peinf101Scf01590g05014, Peinf101Scf02757g02030, Peinf101Scf16610g00001, Peinf101Scf00198g01014, Peinf101Scf01278g09073, Peinf101Scf02695g00029, Peinf101Scf00107t09001, Peinf101Scf00889g08038, Peinf101Scf00650g11012, Peinf101Scf18460g00002, Peinf101Scf00055g14020, Peinf101Scf01475g00001, Peinf101Scf00864g03002, Peinf101Scf01652g00012, Peinf101Scf04403g02010, Peinf101Scf00295g07019, Peinf101Scf03915g00026, Peinf101Scf00210g02010, Peinf101Scf00058g08011, Peinf101Scf01219g00011, Peinf101Scf00614g05017, Peinf101Scf00586g04017, Peinf101Ctg13540702g00001, Peinf101Scf01016t11002, Peinf101Scf00318g06010,
Peinf101Scf00230g02023, Peinf101Scf00946t04001, Peinf101Scf01142g07010, Peinf101Scf00039g12003, Peinf101Scf00782g15023, Peinf101Scf00231g04011, Peinf101Scf01106g00010, Peinf101Scf00968g02017, Peinf101Scf00889g00019, Peinf101Scf00633g03009, Peinf101Scf00928g10013, Peinf101Scf00558g01021, Peinf101Scf00586g05026, Peinf101Scf02318t11001, Peinf101Scf02876t00002, Peinf101Scf00962g09022, Peinf101Scf00214t09001, Peinf101Scf00125t09001, Peinf101Scf00357g05003, Peinf101Scf00276g02035, Peinf101Scf00442g01016, Peinf101Scf01142g03029, Peinf101Scf05168g00057, Peinf101Scf00974t01001, Peinf101Scf02332g04024,
Peinf101Scf00191g47038, Peinf101Scf00255g06054, Peinf101Scf02382g02043, Peinf101Scf00558g00010, Peinf101Scf01175g04016, Peinf101Scf00181g01005, Peinf101Scf01329g06006, Peinf101Scf00413g01009, Peinf101Scf04635g00009, Peinf101Scf01593t03001, Peinf101Scf01482g11029, Peinf101Scf04403g03013, Peinf101Scf00610g10013, Peinf101Scf00244g19002, Peinf101Scf00686g01014, Peinf101Scf00784g01015, Peinf101Scf00554g03003, Peinf101Scf00013g11014, Peinf101Scf00427g12003, Peinf101Scf01945g03019, Peinf101Scf01857t00001, Peinf101Scf00310g04012, Peinf101Scf00071t09001, Peinf101Scf03074g00060, Peinf101Scf00871g09003,
Peinf101Scf00626g00006, Peinf101Scf03747g01037, Peinf101Scf00056g03013, Peinf101Scf00144g01004, Peinf101Scf01161g03023, Peinf101Scf00089g01010, Peinf101Scf02647g01014, Peinf101Scf00133t02001, Peinf101Scf01452g03024, Peinf101Scf00782g01002, Peinf101Scf01933g07032, Peinf101Scf01279g02012, Peinf101Scf05944g00004, Peinf101Scf00357g01016, Peinf101Ctg13811356g00004, Peinf101Scf00714g01003, Peinf101Scf19550t00002, Peinf101Scf00146g01049, Peinf101Scf01192g09058, Peinf101Scf00149g01002, Peinf101Scf02204g01011, Peinf101Ctg13266036g00001, Peinf101Scf00536g01002, Peinf101Scf00435g01002, Peinf101Scf00482g02011,
Peinf101Scf01177g00002, Peinf101Scf01306g01029, Peinf101Scf02578g00001, Peinf101Scf00471g17024, Peinf101Scf00076g03004, Peinf101Scf00019g21032, Peinf101Scf01262g00020, Peinf101Scf01889g08039, Peinf101Scf01302g02003, Peinf101Scf00909g01009, Peinf101Scf00731g00017, Peinf101Scf00099g03003, Peinf101Scf06002g00031, Peinf101Scf00650g14005, Peinf101Scf02858g00001, Peinf101Scf00792g00016, Peinf101Scf02808g00006, Peinf101Scf00594g13021, Peinf101Scf02548g00015, Peinf101Scf01262g01002, Peinf101Scf00650g03003, Peinf101Scf01981g00001, Peinf101Scf01326g05015, Peinf101Scf00039g19004, Peinf101Scf01294g07094,
Peinf101Scf00911g01020, Peinf101Scf02382g05031, Peinf101Scf01436g06018, Peinf101Scf00041g01021, Peinf101Scf01436g03015, Peinf101Scf01077g15004, Peinf101Scf01588g00002, Peinf101Scf00316t00001, Peinf101Scf00835g03001, Peinf101Scf00469g02015, Peinf101Scf00151g07006, Peinf101Scf03526g04035, Peinf101Scf02685g03044, Peinf101Scf00001g15020, Peinf101Scf03307g00043, Peinf101Scf01368g01005, Peinf101Scf00710t03001, Peinf101Scf00650g27003, Peinf101Scf00261g07021, Peinf101Scf00236g19012, Peinf101Scf01020g01011, Peinf101Scf01192g08044, Peinf101Scf00962g25029, Peinf101Scf14210g00002, Peinf101Scf00650g07032,
Peinf101Scf00835g11031, Peinf101Scf00457g23012, Peinf101Scf01016t11001, Peinf101Scf00296g01016, Peinf101Scf02063g00011, Peinf101Scf00068g01020, Peinf101Scf00339g03025, Peinf101Scf16896g00002, Peinf101Scf00229g10012, Peinf101Scf00441g06022, Peinf101Scf00454t00001, Peinf101Scf00645g08001, Peinf101Scf05157g00020, Peinf101Scf02297g00006, Peinf101Scf00330g10032, Peinf101Scf01020g01021, Peinf101Scf01218g10002, Peinf101Scf00073g02007, Peinf101Scf09940g00003, Peinf101Scf01278g03022, Peinf101Scf00968g00011, Peinf101Scf01271g06039, Peinf101Scf00013g10014, Peinf101Scf20132g00001, Peinf101Scf01482g01017,
Peinf101Scf00137g07021, Peinf101Scf01182g02020, Peinf101Scf00626g00007, Peinf101Scf00295g01017, Peinf101Scf00019g10041, Peinf101Scf17161g00001, Peinf101Scf01262g09032, Peinf101Scf00791g13005, Peinf101Scf06324t00001, Peinf101Scf00278g03001, Peinf101Scf00562g10002, Peinf101Scf02016g02004, Peinf101Scf01262g08012, Peinf101Scf03867g00011, Peinf101Scf01294g07069, Peinf101Scf02206g02017, Peinf101Scf00363g06016, Peinf101Scf00146g02001, Peinf101Scf00656g00005, Peinf101Scf05168g00069, Peinf101Scf01626g04001, Peinf101Scf00244g01019, Peinf101Scf00056g10013, Peinf101Scf01889g15042, Peinf101Scf01201g04026,
Peinf101Scf02395g02056, Peinf101Scf00495g08002, Peinf101Scf00035t12001, Peinf101Scf01706g01018, Peinf101Scf02048g00006, Peinf101Scf02805g00017, Peinf101Scf01307g04009, Peinf101Scf04186g00011, Peinf101Scf00457g28015, Peinf101Scf00672g12026, Peinf101Scf02569g04020, Peinf101Scf00120t08001, Peinf101Scf01016g01011, Peinf101Scf01171g02021, Peinf101Scf02382g04005, Peinf101Scf01380g08061, Peinf101Scf00889g07039, Peinf101Scf07361g00019, Peinf101Scf00606g05026, Peinf101Scf00930g11001, Peinf101Scf02326g01034, Peinf101Scf04893g00002, Peinf101Scf00726g04022, Peinf101Scf03087g00006, Peinf101Scf00195g06004,
Peinf101Scf00236g05001, Peinf101Scf01338g00009, Peinf101Scf01974g00009, Peinf101Scf00197g14016, Peinf101Scf01676g02016, Peinf101Scf00351g04002, Peinf101Scf08765g00010, Peinf101Scf00969g03024, Peinf101Scf02360g01060, Peinf101Scf00102g16026, Peinf101Scf01563g01009, Peinf101Scf00440g00001, Peinf101Scf04170g00010, Peinf101Scf00123t10001, Peinf101Scf00262g05019, Peinf101Scf00978g03016, Peinf101Scf00276g10019, Peinf101Scf01174g06004, Peinf101Scf01317g04068, Peinf101Scf04578g00001, Peinf101Scf00019g05028, Peinf101Scf00187g03019, Peinf101Scf01556g05045, Peinf101Scf00762g12040, Peinf101Scf00122g05024,
Peinf101Scf00039g09001, Peinf101Scf00639t01001, Peinf101Scf02635g02018, Peinf101Scf00665t18002, Peinf101Scf01957g01013, Peinf101Scf00358g03012, Peinf101Scf01186g07006, Peinf101Scf03311t00001, Peinf101Scf07589g00001, Peinf101Scf00674g02022, Peinf101Scf01065g01073, Peinf101Scf01969g06023, Peinf101Scf00009g10003, Peinf101Scf00091g23012, Peinf101Scf01218g08013, Peinf101Scf01063g05018, Peinf101Scf01903g00020, Peinf101Scf01005g03024, Peinf101Scf00049g08034, Peinf101Scf00071g09018, Peinf101Scf00782g13022, Peinf101Scf01203g12019, Peinf101Scf00137t02001, Peinf101Scf17340g00012, Peinf101Scf01662g02015,
Peinf101Scf00231g16012, Peinf101Scf00889g12012, Peinf101Scf01889g15055, Peinf101Scf00494g01008, Peinf101Scf00714g00002, Peinf101Scf02326g00027, Peinf101Scf01416g04015, Peinf101Scf01282g02031, Peinf101Scf01262g09030, Peinf101Scf00590g33011, Peinf101Scf00264g04021, Peinf101Scf00926g02003, Peinf101Scf00049g11030, Peinf101Scf00661g05041, Peinf101Scf00350g01011, Peinf101Scf01068g01016, Peinf101Scf01836g02003, Peinf101Scf01684t00001, Peinf101Scf00229g12029, Peinf101Scf00837g12018, Peinf101Scf01844g01019, Peinf101Scf01021g07007, Peinf101Scf01642g05022, Peinf101Scf00264g06029, Peinf101Scf00791g02030,
Peinf101Scf03526g00012, Peinf101Scf01365g01006, Peinf101Scf00631t06001, Peinf101Scf00661g00020, Peinf101Ctg13682523g00005, Peinf101Scf00634g05007, Peinf101Scf02701g01019, Peinf101Scf01065g01069, Peinf101Scf01109g00011, Peinf101Scf01230g00013, Peinf101Scf00586g02002, Peinf101Scf01120g03022, Peinf101Scf00774g04001, Peinf101Scf00747g02032, Peinf101Scf00267g07040, Peinf101Scf00416g02010, Peinf101Scf01271g07028, Peinf101Scf00062g09020, Peinf101Scf02089g01032, Peinf101Ctg13563196g00002, Peinf101Scf00969g07028, Peinf101Scf00244t18001, Peinf101Scf00277g13016, Peinf101Scf01192g08052, Peinf101Scf01436g09017,
Peinf101Scf01172g00013, Peinf101Scf00848g00010, Peinf101Scf00331g00003, Peinf101Scf02030g04010, Peinf101Scf01961g01006, Peinf101Scf02296t00001, Peinf101Scf01217g00016, Peinf101Scf01567g00013, Peinf101Scf01985t00001, Peinf101Scf01320g06035, Peinf101Scf00329g02007, Peinf101Scf01368g01016, Peinf101Scf00336g06016, Peinf101Scf00618g01003, Peinf101Scf00261g02018, Peinf101Scf00255g11050, Peinf101Scf00191t00001, Peinf101Scf01021t07001, Peinf101Scf00267t04001, Peinf101Scf00354g01022, Peinf101Scf01857g01003, Peinf101Scf00137g05004, Peinf101Scf00231t23001, Peinf101Scf00190g04019, Peinf101Scf01556g11058,
Peinf101Scf00382g08015, Peinf101Scf00386g04003, Peinf101Scf02030g03014, Peinf101Scf00586g03011, Peinf101Scf04001g00001, Peinf101Scf02757g03003, Peinf101Scf00694g01014, Peinf101Scf03005g03011, Peinf101Scf00452g03018, Peinf101Scf01176g00002, Peinf101Scf07783g00015, Peinf101Scf01077g05021, Peinf101Scf03097g00014, Peinf101Scf00244g06021, Peinf101Scf00500g04026, Peinf101Ctg12047037g00001, Peinf101Scf00280g04003, Peinf101Scf00782g17021, Peinf101Scf01261t00001, Peinf101Scf01504g01003, Peinf101Scf00317g01004, Peinf101Scf06725g00003, Peinf101Scf01278g09060, Peinf101Scf00338g12006, Peinf101Scf00052g02008,
Peinf101Scf02480g00011, Peinf101Scf01645g01003, Peinf101Scf00157g04015, Peinf101Scf02685g02006, Peinf101Scf00850g00008, Peinf101Scf02501t02001, Peinf101Scf00248g01004, Peinf101Scf01262g00002, Peinf101Scf00898t00001, Peinf101Scf00122g01006, Peinf101Scf01614g01044, Peinf101Scf00782g08022, Peinf101Scf01427g00001, Peinf101Scf00168g18003, Peinf101Scf00487g12003, Peinf101Scf00289g05004, Peinf101Scf00076t09001, Peinf101Scf01172g02033, Peinf101Scf00127g02010, Peinf101Scf00540g04008, Peinf101Scf00631g01013, Peinf101Scf00633g01023, Peinf101Scf02318g10048, Peinf101Scf00753g19023, Peinf101Scf00244g06027,
Peinf101Scf00726g01007, Peinf101Scf00540g02015, Peinf101Scf00471g14006, Peinf101Scf00889g09020, Peinf101Scf00208g01004, Peinf101Scf01192g09013, Peinf101Scf03354g00004, Peinf101Scf00437g13002, Peinf101Scf00192g04011, Peinf101Scf08693g00024, Peinf101Scf02082g00027, Peinf101Scf00434g11044, Peinf101Scf00985g01007, Peinf101Scf00631g01002, Peinf101Scf00306g03010, Peinf101Scf00756g05037, Peinf101Scf00458g02001, Peinf101Scf01027g00023, Peinf101Scf00073g18005, Peinf101Scf01393g08039, Peinf101Scf00639g02016, Peinf101Scf00070g06015, Peinf101Scf01075g01011, Peinf101Scf04208g01005, Peinf101Scf00035t07003,
Peinf101Scf00962g01013, Peinf101Scf05095g02068, Peinf101Scf02809g02035, Peinf101Scf01482g11041, Peinf101Scf00923g06009, Peinf101Scf00019g24002, Peinf101Scf01642g04011, Peinf101Ctg13770592g00002, Peinf101Scf00567g05006, Peinf101Scf00805g08005, Peinf101Scf00743g05018, Peinf101Scf00736g03012, Peinf101Scf10936g00001, Peinf101Scf01347g00017, Peinf101Scf00974g20004, Peinf101Scf01969g04027, Peinf101Scf17409g00001, Peinf101Scf00500g02029, Peinf101Scf00392g01016, Peinf101Scf01262g09031, Peinf101Scf00019g01012, Peinf101Scf01889g05041, Peinf101Scf01115g01006, Peinf101Scf02191g01059, Peinf101Scf01035g06013,
Peinf101Scf00445g09013, Peinf101Scf00120g08019, Peinf101Scf01556g04024, Peinf101Scf03039g03013, Peinf101Scf03039t06004, Peinf101Scf00830t04001, Peinf101Scf00085g22006, Peinf101Scf01278t09001, Peinf101Scf01889g04010, Peinf101Scf00463g04005, Peinf101Scf00947g02007, Peinf101Scf00071t03001, Peinf101Scf02082g00022, Peinf101Scf00674g08013, Peinf101Scf00146g15050, Peinf101Scf01889g07042, Peinf101Scf01208t00001, Peinf101Scf01294g07079, Peinf101Scf04585g00014, Peinf101Scf01063g07016, Peinf101Scf00187g05002, Peinf101Scf06565g00014, Peinf101Scf04503g00012, Peinf101Scf00954g03003, Peinf101Scf00416g01006,
Peinf101Scf02148g00001, Peinf101Scf00032g22002, Peinf101Scf02017g01069, Peinf101Scf00787g02035, Peinf101Scf00620g06004, Peinf101Scf00871g09019, Peinf101Scf00102g21001, Peinf101Scf00756g05046, Peinf101Scf03025g00005, Peinf101Scf03731g00029, Peinf101Scf06919g00001, Peinf101Scf00974g07001, Peinf101Scf00889g10036, Peinf101Scf00071g07002, Peinf101Scf01158g00005, Peinf101Ctg13618831g00003, Peinf101Scf00404g00034, Peinf101Scf02251g03035, Peinf101Scf04736g01034, Peinf101Ctg13763964g00003, Peinf101Scf00586g07020, Peinf101Scf00850g05028, Peinf101Scf01142g07031, Peinf101Scf01436g11020, Peinf101Scf00070g16003,
Peinf101Scf00137t05002, Peinf101Scf00504t18001, Peinf101Scf00404g00014, Peinf101Scf00316g12017, Peinf101Scf01709g01015, Peinf101Scf00226g27004, Peinf101Scf00733t10001, Peinf101Scf00267t03001, Peinf101Scf00174g01005, Peinf101Scf04519g02009, Peinf101Scf01662g02011, Peinf101Scf00177t00001, Peinf101Scf00211g05029, Peinf101Scf00445g18019, Peinf101Scf00019g19002, Peinf101Scf00710g03016, Peinf101Scf06265g00004, Peinf101Scf00264g04029, Peinf101Scf01178g04006, Peinf101Scf00981g01026, Peinf101Scf00594g14036, Peinf101Scf00468g02029, Peinf101Scf03112g00008, Peinf101Scf00445g22014, Peinf101Scf05953g00020,
Peinf101Scf00823g06007, Peinf101Scf03377g00014, Peinf101Scf00094g06011, Peinf101Scf00423g13009, Peinf101Scf00443g13008, Peinf101Scf00060g15001, Peinf101Scf00160t19001, Peinf101Scf01775g07010, Peinf101Scf01067g00007, Peinf101Scf01817g00002, Peinf101Scf01191g00007, Peinf101Scf01327g00003, Peinf101Scf00906g05004, Peinf101Scf00782g11019, Peinf101Scf00822t04001, Peinf101Scf00125g08022, Peinf101Scf02317g00058, Peinf101Scf00497g06016, Peinf101Scf00953g00017, Peinf101Scf00982g04003, Peinf101Scf00304g25006, Peinf101Scf01903g00016, Peinf101Scf00032g23024, Peinf101Scf00572g02003, Peinf101Scf01574g04002,
Peinf101Scf00815t11001, Peinf101Scf01050g00002, Peinf101Scf00558g03018, Peinf101Scf00413g00017, Peinf101Scf00359g05021, Peinf101Scf03043g00001, Peinf101Scf01844g02016, Peinf101Scf00969g07030, Peinf101Scf01262g07009, Peinf101Scf04356t00001, Peinf101Scf00304g19002, Peinf101Scf06989g00002, Peinf101Scf01077g01027, Peinf101Scf01533g03047, Peinf101Scf00064g06001, Peinf101Scf03350g00008, Peinf101Scf00317t05001, Peinf101Scf01168t00001, Peinf101Scf00099g02018, Peinf101Scf00476g09012, Peinf101Scf02206g05021, Peinf101Scf03807g00001, Peinf101Scf00185g04025, Peinf101Scf02215g01005, Peinf101Scf01964g01043,
Peinf101Scf00251g23016, Peinf101Scf05499g00002, Peinf101Scf03539g00043, Peinf101Scf00364g10003, Peinf101Scf05102g00002, Peinf101Scf00078g01006, Peinf101Scf00791g13046, Peinf101Scf02501g01021, Peinf101Scf04104g00010, Peinf101Scf01824g00021, Peinf101Ctg13729480g00001, Peinf101Scf03025g00020, Peinf101Scf00889g11036, Peinf101Scf00359g00018, Peinf101Scf00061g07039, Peinf101Scf00475g22034, Peinf101Scf04399g00022, Peinf101Scf00567g04035, Peinf101Scf00969g07006, Peinf101Scf03861g00011, Peinf101Scf00716g06003, Peinf101Scf09094g00007, Peinf101Scf00728g05033, Peinf101Scf00672g12025, Peinf101Scf00219t05001,
Peinf101Scf02235g08018, Peinf101Scf02661g00018, Peinf101Scf02086g00009, Peinf101Scf00500g04023, Peinf101Scf01252g00011, Peinf101Scf00039g00005, Peinf101Scf01093t03001, Peinf101Scf03511g01022, Peinf101Scf00809g05006, Peinf101Scf00717g00005, Peinf101Scf03615g00007, Peinf101Scf00229g07007, Peinf101Scf00191g09010, Peinf101Scf01254g09014, Peinf101Scf00015g03002, Peinf101Scf01347g02015, Peinf101Scf00962t21001, Peinf101Scf01703g01016, Peinf101Scf00181t02002, Peinf101Scf01468g00028, Peinf101Scf01556g05030, Peinf101Scf00019g10036, Peinf101Scf00152g07006, Peinf101Scf00284g03025, Peinf101Scf00229g12020,
Peinf101Scf01393g04010, Peinf101Scf00077g05011, Peinf101Scf00132t11001, Peinf101Scf01481g00005, Peinf101Scf00672g12005, Peinf101Scf00373g26012, Peinf101Scf11987g00016, Peinf101Scf00284g04021, Peinf101Scf00175g14016, Peinf101Scf00380t00001, Peinf101Scf00772g02013, Peinf101Scf00111g00017, Peinf101Scf01482g15007, Peinf101Scf01452g13032, Peinf101Scf00416g23028, Peinf101Scf00554g06001, Peinf101Scf00923g05018, Peinf101Scf01347g02016, Peinf101Scf00146g02002, Peinf101Scf00102g41003, Peinf101Scf00797t02001, Peinf101Scf00872g04001, Peinf101Ctg13664783g00001, Peinf101Scf00181g17020, Peinf101Scf00160g14002

Regulon: Peinf101Scf01192g02062 targets
